Pathway: Methane metabolism - Frateuria edaphi
KEGG pathway fed00680
Organism: Frateuria edaphi (Prokaryotes > Bacteria > other Gammaproteobacteria > Frateuria)
Derived from the reference map by orthology, which does not show that the pathway is active here.
Class: Metabolism > Energy metabolism

Serine biosynthesis, glycerate-3P => serine (module M00020, partly present):
1. 3-Phospho-D-glycerate => 3-Phosphonooxypyruvate. 3-Phospho-D-glycerate + NAD+ <=> 3-Phosphonooxypyruvate + NADH + H+ (R01513, EC 1.1.1.95). Catalysed by D-3-phosphoglycerate dehydrogenase / 2-oxoglutarate reductase: serA (LQ772_11835).
2. 3-Phosphonooxypyruvate => O-Phospho-L-serine. O-Phospho-L-serine + 2-Oxoglutarate <=> 3-Phosphonooxypyruvate + L-Glutamate (R04173, EC 2.6.1.52). Catalysed by phosphoserine aminotransferase: serC (LQ772_06510).
3. O-Phospho-L-serine => L-Serine. Reaction R00582. No gene is listed for this step.

Further reactions:
Glycine => L-Serine. 5,10-Methylenetetrahydrofolate + Glycine + H2O <=> Tetrahydrofolate + L-Serine (R00945, EC 2.1.2.1). Catalysed by glycine hydroxymethyltransferase: LQ772_13000.
2-Phospho-D-glycerate <=> Phosphoenolpyruvate. 2-Phospho-D-glycerate <=> Phosphoenolpyruvate + H2O (R00658, EC 4.2.1.11). Catalysed by enolase 1/2/3: eno (LQ772_07360).
Phosphoenolpyruvate => Oxaloacetate. Orthophosphate + Oxaloacetate <=> H2O + Phosphoenolpyruvate + CO2 (R00345, EC 4.1.1.31). Catalysed by phosphoenolpyruvate carboxylase: ppc (LQ772_01905).
Oxaloacetate => (S)-Malate. (S)-Malate + NAD+ <=> Oxaloacetate + NADH + H+ (R00342, EC 1.1.1.37). Catalysed by malate dehydrogenase: LQ772_10745.
Acetate <=> Acetyl phosphate. ATP + Acetate <=> ADP + Acetyl phosphate (R00315, EC 2.7.2.1). Catalysed by acetate kinase: LQ772_08490.
Acetate <=> Acetyl-CoA. ATP + Acetate + CoA <=> AMP + Diphosphate + Acetyl-CoA (R00235, EC 6.2.1.1). Catalysed by acetyl-CoA synthetase: acs (LQ772_16785).
(2R)-3-Sulfolactate => 3-Sulfopyruvate. (2R)-3-Sulfolactate + NAD+ <=> 3-Sulfopyruvate + NADH + H+ (R07136, EC 1.1.1.37). Catalysed by malate dehydrogenase: LQ772_10745.
Glycerone phosphate <=> D-Fructose 1,6-bisphosphate. D-Fructose 1,6-bisphosphate <=> Glycerone phosphate + D-Glyceraldehyde 3-phosphate (R01068, EC 4.1.2.13). Catalysed by fructose-bisphosphate aldolase, class I: LQ772_13680.
D-Fructose 1,6-bisphosphate => D-Fructose 6-phosphate. D-Fructose 1,6-bisphosphate + H2O <=> D-Fructose 6-phosphate + Orthophosphate (R00762, EC 3.1.3.11). Catalysed by fructose-1,6-bisphosphatase I: LQ772_16755.
D-Fructose 6-phosphate => D-Fructose 1,6-bisphosphate. ATP + D-Fructose 6-phosphate <=> ADP + D-Fructose 1,6-bisphosphate (R00756, EC 2.7.1.11). Catalysed by ATP-dependent phosphofructokinase / diphosphate-dependent phosphofructokinase: LQ772_14490.
Methanol => Formaldehyde. Methanol + 2 Ferricytochrome cL <=> Formaldehyde + 2 Ferrocytochrome cL + 2 H+ (R01146, EC 1.1.2.10). Catalysed by lanthanide-dependent methanol dehydrogenase: LQ772_00030.
L-Serine => 5,10-Methylenetetrahydromethanopterin. L-Serine + 5,6,7,8-Tetrahydromethanopterin <=> 5,10-Methylenetetrahydromethanopterin + Glycine + H2O (R09099, EC 2.1.2.1). Catalysed by glycine hydroxymethyltransferase: LQ772_13000.
2-Phospho-D-glycerate <=> 3-Phospho-D-glycerate (R01518, EC 5.4.2.11). Catalysed by 2,3-bisphosphoglycerate-dependent phosphoglycerate mutase: gpmA (LQ772_15710).
Pyruvate => Phosphoenolpyruvate. ATP + Pyruvate + H2O <=> AMP + Phosphoenolpyruvate + Orthophosphate (R00199, EC 2.7.9.2). Catalysed by pyruvate, water dikinase: ppsA (LQ772_09195).
S-(Hydroxymethyl)glutathione => S-Formylglutathione. S-(Hydroxymethyl)glutathione + NAD+ <=> S-Formylglutathione + NADH + H+ (R06983, EC 1.1.1.284). Catalysed by S-(hydroxymethyl)glutathione dehydrogenase / alcohol dehydrogenase: LQ772_15595.
S-Formylglutathione => Formate. S-Formylglutathione + H2O <=> Formate + Glutathione (R00527, EC 3.1.2.12). Catalysed by S-formylglutathione hydrolase: fghA (LQ772_11035).
